Organism: Odoribacter laneus YIT 12061. Proteins placed by automatic annotation (unreviewed entries).

Member: thymidylate synthase (EC 2.1.1.45). Genes: thyA (HMPREF9449_01432, H1DGP6)
  dUMP + (6R)-5,10-methylene-5,6,7,8-tetrahydrofolate = 7,8-dihydrofolate + dTMP [RHEA:12104]

Pathway: dTTP biosynthesis (pyrimidine metabolism) in Odoribacter laneus YIT 12061.
